Hydrogen sulfide biosynthesis in Antrodiella citrinella

Class: Sulfur metabolism. Proteins placed by automatic annotation (unreviewed entries).

Sub-pathway: sulfite from sulfate
Step 1 of 3: sulfate adenylyltransferase (EC 2.7.7.4). Genes: MET3 (EUX98_g7772, A0A4S4MMK1)
  sulfate + ATP + H(+) = adenosine 5'-phosphosulfate + diphosphate [RHEA:18133]
